Coenzyme A biosynthesis in Profundibacter amoris

Class: Cofactor biosynthesis. Proteins placed by automatic annotation (unreviewed entries).

Sub-pathway: CoA from (R)-pantothenate
Step 1 of 5: pantothenate kinase (EC 2.7.1.33). Genes: coaX (BAR1_05230, A0A347UEV7)
  (R)-pantothenate + ATP = (R)-4'-phosphopantothenate + ADP + H(+) [RHEA:16373]
Step 3 of 5: phosphopantothenoylcysteine decarboxylase (EC 4.1.1.36); phosphopantothenate--cysteine ligase (CTP) (EC 6.3.2.5). Genes: coaBC (BAR1_14940, A0A347UJT5)
  N-[(R)-4-phosphopantothenoyl]-L-cysteine + H(+) = (R)-4'-phosphopantetheine + CO2 [RHEA:16793]
  (R)-4'-phosphopantothenate + L-cysteine + CTP = N-[(R)-4-phosphopantothenoyl]-L-cysteine + CMP + diphosphate + H(+) [RHEA:19397]
Step 4 of 5: pantetheine-phosphate adenylyltransferase (EC 2.7.7.3). Genes: coaD (BAR1_10075, A0A347UHB7)
  (R)-4'-phosphopantetheine + ATP + H(+) = 3'-dephospho-CoA + diphosphate [RHEA:19801]
Step 5 of 5: dephospho-CoA kinase (EC 2.7.1.24). Genes: coaE (BAR1_17395, A0A347UL20)
  3'-dephospho-CoA + ATP = ADP + CoA + H(+) [RHEA:18245]
